Pathway: Pyruvate metabolism - Hafnia alvei
KEGG pathway hav00620
Organism: Hafnia alvei (Prokaryotes > Bacteria > Enterobacteria > Hafnia)
Genes are placed on KEGG's reference pathway by orthology. The organism may not use every step.
Only part of this genome's gene assignments is listed here.
Class: Metabolism > Carbohydrate metabolism

## Pyruvate oxidation, pyruvate => acetyl-CoA (module M00307, complete in this genome)
1) Pyruvate + Thiamin diphosphate => 2-(alpha-Hydroxyethyl)thiamine diphosphate. Pyruvate + Thiamin diphosphate <=> 2-(alpha-Hydroxyethyl)thiamine diphosphate + CO2 (R00014, EC 1.2.4.1). Catalysed by pyruvate dehydrogenase E1 component: aceE (AT03_18065).
2) 2-(alpha-Hydroxyethyl)thiamine diphosphate + Enzyme N6-(lipoyl)lysine <=> [Dihydrolipoyllysine-residue acetyltransferase] S-acetyldihydrolipoyllysine + Thiamin diphosphate (R03270, EC 1.2.4.1). Catalysed by pyruvate dehydrogenase E1 component: aceE.
3) [Dihydrolipoyllysine-residue acetyltransferase] S-acetyldihydrolipoyllysine <=> Acetyl-CoA + Enzyme N6-(dihydrolipoyl)lysine. Acetyl-CoA + Enzyme N6-(dihydrolipoyl)lysine <=> CoA + [Dihydrolipoyllysine-residue acetyltransferase] S-acetyldihydrolipoyllysine (R02569, EC 2.3.1.12). Catalysed by pyruvate dehydrogenase E2 component (dihydrolipoyllysine-residue acetyltransferase): aceF (AT03_18060).
Alternative to steps 1-3: Pyruvate => Acetyl-CoA. Pyruvate + CoA + NAD+ <=> Acetyl-CoA + CO2 + NADH + H+ (R00209, EC 1.2.1.104). Catalysed by pyruvate dehydrogenase E1 component: aceE; dihydrolipoyl dehydrogenase: AT03_01505, AT03_18055; pyruvate dehydrogenase E2 component (dihydrolipoyllysine-residue acetyltransferase): aceF. Alternatively: 2 Reduced ferredoxin + Acetyl-CoA + CO2 + 2 H+ <=> 2 Oxidized ferredoxin + Pyruvate + CoA (R01196, EC 1.2.7.1). Catalysed by pyruvate-ferredoxin/flavodoxin oxidoreductase: AT03_10845. Alternatively: Pyruvate + CoA + Oxidized flavodoxin <=> Acetyl-CoA + CO2 + Reduced flavodoxin (R10866, EC 1.2.8.1). Catalysed by pyruvate-ferredoxin/flavodoxin oxidoreductase: AT03_10845.
4) Enzyme N6-(dihydrolipoyl)lysine <=> Enzyme N6-(lipoyl)lysine. Enzyme N6-(dihydrolipoyl)lysine + NAD+ <=> Enzyme N6-(lipoyl)lysine + NADH + H+ (R07618, EC 1.8.1.4). Catalysed by dihydrolipoyl dehydrogenase: AT03_01505, AT03_18055.

## Phosphate acetyltransferase-acetate kinase pathway, acetyl-CoA => acetate (module M00579, complete in this genome)
1) Acetyl-CoA <=> Acetyl phosphate. Acetyl-CoA + Orthophosphate <=> CoA + Acetyl phosphate (R00230, EC 2.3.1.8). Catalysed by phosphate acetyltransferase: AT03_14795.
2) Acetyl phosphate <=> Acetate. ATP + Acetate <=> ADP + Acetyl phosphate (R00315, EC 2.7.2.1). Catalysed by acetate kinase: AT03_14790.

## CAM (Crassulacean acid metabolism), dark (module M00168, complete in this genome)
1) Phosphoenolpyruvate + CO2 => Oxaloacetate. Orthophosphate + Oxaloacetate <=> H2O + Phosphoenolpyruvate + CO2 (R00345, EC 4.1.1.31). Catalysed by phosphoenolpyruvate carboxylase: AT03_01475.
2) Oxaloacetate <=> (S)-Malate. (S)-Malate + NAD+ <=> Oxaloacetate + NADH + H+ (R00342, EC 1.1.1.37). Catalysed by malate dehydrogenase: AT03_03380.

## Further reactions
Pyruvate <=> Phosphoenolpyruvate. ATP + Pyruvate + H2O <=> AMP + Phosphoenolpyruvate + Orthophosphate (R00199, EC 2.7.9.2). Catalysed by pyruvate, water dikinase: AT03_10745.
Phosphoenolpyruvate => Pyruvate. ATP + Pyruvate <=> ADP + Phosphoenolpyruvate (R00200, EC 2.7.1.40). Catalysed by pyruvate kinase: AT03_09810, AT03_10400.
Acetyl-CoA + Formate <=> Pyruvate. Acetyl-CoA + Formate <=> CoA + Pyruvate (R00212, EC 2.3.1.54). Catalysed by formate C-acetyltransferase: AT03_08255, AT03_21320.
Acetate <=> Acetyl adenylate. ATP + Acetate <=> Diphosphate + Acetyl adenylate (R00316, EC 6.2.1.1). Catalysed by acetyl-CoA synthetase: AT03_02370.
Acetyl adenylate <=> Acetyl-CoA. Acetyl adenylate + CoA <=> AMP + Acetyl-CoA (R00236, EC 6.2.1.1). Catalysed by acetyl-CoA synthetase: AT03_02370.
Acetyl-CoA => (S)-Malate. (S)-Malate + CoA <=> Acetyl-CoA + H2O + Glyoxylate (R00472, EC 2.3.3.9). Catalysed by malate synthase: AT03_20055.
Oxaloacetate <=> Phosphoenolpyruvate. ATP + Oxaloacetate <=> ADP + Phosphoenolpyruvate + CO2 (R00341, EC 4.1.1.49). Catalysed by phosphoenolpyruvate carboxykinase (ATP): AT03_20630.
Phosphoenolpyruvate => Pyruvate. Nucleoside triphosphate + Pyruvate <=> NDP + Phosphoenolpyruvate (R02320, EC 2.7.1.40). Catalysed by pyruvate kinase: AT03_09810, AT03_10400.
(S)-Malate <=> Fumarate. (S)-Malate <=> Fumarate + H2O (R01082, EC 4.2.1.2). Catalysed by fumarate hydratase, class I: AT03_08700, AT03_13020; fumarate hydratase, class II: fumC (AT03_11225).
Fumarate => Succinate. Quinone + Succinate <=> Hydroquinone + Fumarate (R02164, EC 1.3.5.1). Catalysed by succinate dehydrogenase flavoprotein subunit: AT03_03115; succinate dehydrogenase iron-sulfur subunit: AT03_03110; succinate dehydrogenase subunit C: AT03_03105; succinate dehydrogenase subunit D: AT03_03100.
(S)-Malate <=> Oxaloacetate. (S)-Malate + FAD <=> Oxaloacetate + FADH2 (R01257, EC 1.1.5.4). Catalysed by malate dehydrogenase (quinone): AT03_09195.
(S)-Lactate => Pyruvate. (S)-Lactate + 2 Ferricytochrome c <=> Pyruvate + 2 Ferrocytochrome c + 2 H+ (R00196, EC 1.1.2.3). Catalysed by L-lactate dehydrogenase (cytochrome): lldD (AT03_06235).
Ethanol <=> Acetaldehyde. Ethanol + NADP+ <=> Acetaldehyde + NADPH + H+ (R00746, EC 1.1.1.2). Catalysed by alcohol/geraniol dehydrogenase (NADP+): AT03_17035.
Acetaldehyde <=> Acetyl-CoA. Acetaldehyde + CoA + NAD+ <=> Acetyl-CoA + NADH + H+ (R00228, EC 1.2.1.10). Catalysed by acetaldehyde dehydrogenase / alcohol dehydrogenase: AT03_10140.
Acetaldehyde <=> Acetate. Acetaldehyde + NAD+ + H2O <=> Acetate + NADH + H+ (R00710, EC 1.2.1.3). Catalysed by aldehyde dehydrogenase (NAD+): AT03_02870.
Acetaldehyde <=> Acetate. Acetaldehyde + NADP+ + H2O <=> Acetate + NADPH + H+ (R00711, EC 1.2.1.-). Catalysed by aldehyde dehydrogenase: AT03_19640.
Ethanol <=> Acetaldehyde. Ethanol + NAD+ <=> Acetaldehyde + NADH + H+ (R00754, EC 1.1.1.1). Catalysed by S-(hydroxymethyl)glutathione dehydrogenase / alcohol dehydrogenase: AT03_07445; alcohol dehydrogenase: AT03_09375; acetaldehyde dehydrogenase / alcohol dehydrogenase: AT03_10140; alcohol dehydrogenase: AT03_06310, AT03_17315.
(R)-Lactaldehyde <=> Methylglyoxal. (R)-Lactaldehyde + NAD+ <=> Methylglyoxal + NADH + H+ (R02527, EC 1.1.1.79). Catalysed by glyoxylate/hydroxypyruvate reductase: ghrA (AT03_09655).
Ethanol => Acetaldehyde. Ethanol + Ubiquinone <=> Acetaldehyde + Ubiquinol (R09479, EC 1.1.5.5). Catalysed by alcohol dehydrogenase (quinone), cytochrome c subunit: AT03_07830, AT03_12615.

## Other genes on the map
AT03_00365: bifunctional glyoxylate/hydroxypyruvate reductase B [K00090; EC 1.1.1.79, 1.1.1.81, 1.1.1.215]
AT03_00395: bifunctional glyoxylate/hydroxypyruvate reductase B [K00090; EC 1.1.1.79, 1.1.1.81, 1.1.1.215]

## Modules complete in this genome
Phosphate acetyltransferase-acetate kinase pathway, acetyl-CoA => acetate (M00579)
CAM (Crassulacean acid metabolism), dark (M00168)
Pyruvate oxidation, pyruvate => acetyl-CoA (M00307)
